# Cyanoamino acid metabolism - Chitiniphilus purpureus
KEGG pathway chic00460
Organism: Chitiniphilus purpureus (Prokaryotes > Bacteria > Betaproteobacteria > Chitiniphilus)
Genes are placed on KEGG's reference pathway by orthology. The organism may not use every step.
Only part of this genome's gene assignments is listed here.
Class: Metabolism > Metabolism of other amino acids

## Reactions
- 3-Cyano-L-alanine => gamma-Glutamyl-beta-cyanoalanine. 3-Cyano-L-alanine + L-Glutamate <=> gamma-Glutamyl-beta-cyanoalanine + H2O (R03970, EC 2.3.2.2). Catalysed by gamma-glutamyltranspeptidase / glutathione hydrolase: ggt (N8I74_14965).
- 3-Aminopropiononitrile => gamma-Glutamyl-beta-aminopropiononitrile. 3-Aminopropiononitrile + L-Glutamate <=> gamma-Glutamyl-beta-aminopropiononitrile + H2O (R03971, EC 2.3.2.2). Catalysed by gamma-glutamyltranspeptidase / glutathione hydrolase: ggt.
